Amino sugar and nucleotide sugar metabolism - Candidatus Borrelia fainii
KEGG pathway bfai00520
Organism: Candidatus Borrelia fainii (Prokaryotes > Bacteria > Spirochaetota > Borrelia)
Derived from the reference map by orthology, which does not show that the pathway is active here.
Class: Metabolism > Glycan biosynthesis and metabolism

## UDP-Glc biosynthesis, Glc => UDP-Glc (module M00549, partly present)
1. alpha-D-Glucose => alpha-D-Glucose 6-phosphate. Reaction R01786 or R02189. No gene is listed for this step.
2. alpha-D-Glucose 6-phosphate <=> D-Glucose 1-phosphate. D-Glucose 1-phosphate <=> alpha-D-Glucose 6-phosphate (R00959, EC 5.4.2.2). Catalysed by phosphoglucomutase: BOFE_00060, BOFE_08470, BOFE_08580.
3. D-Glucose 1-phosphate <=> UDP-glucose. UTP + D-Glucose 1-phosphate <=> Diphosphate + UDP-glucose (R00289, EC 2.7.7.9). Catalysed by UTP--glucose-1-phosphate uridylyltransferase: galU (BOFE_06550), BOFE_09500, BOFE_10160.

## GDP-Man biosynthesis, Fru-6P => GDP-Man (module M01000, partly present)
1. D-Fructose 6-phosphate <=> D-Mannose 6-phosphate. D-Mannose 6-phosphate <=> D-Fructose 6-phosphate (R00772, EC 5.3.1.8). Catalysed by mannose-6-phosphate isomerase: manA (BOFE_04580).
2. D-Mannose 6-phosphate <=> D-Mannose 1-phosphate (R01818, EC 5.4.2.8). Catalysed by phosphomannomutase: BOFE_00200.
3. D-Mannose 1-phosphate <=> GDP-mannose. Reaction R00885. No gene is listed for this step.

## Further reactions
  UDP-N-acetyl-alpha-D-glucosamine => UDP-N-acetyl-3-(1-carboxyvinyl)-D-glucosamine. Phosphoenolpyruvate + UDP-N-acetyl-alpha-D-glucosamine <=> UDP-N-acetyl-3-(1-carboxyvinyl)-D-glucosamine + Orthophosphate (R00660, EC 2.5.1.7). Catalysed by UDP-N-acetylglucosamine 1-carboxyvinyltransferase: murA (BOFE_03890).
  UDP-N-acetyl-3-(1-carboxyvinyl)-D-glucosamine => UDP-N-acetylmuramate. UDP-N-acetylmuramate + NAD+ <=> UDP-N-acetyl-3-(1-carboxyvinyl)-D-glucosamine + NADH + H+ (R03191, EC 1.3.1.98). Catalysed by UDP-N-acetylmuramate dehydrogenase: murB (BOFE_02710).
  UDP-N-acetyl-3-(1-carboxyvinyl)-D-glucosamine => UDP-N-acetylmuramate. UDP-N-acetylmuramate + NADP+ <=> UDP-N-acetyl-3-(1-carboxyvinyl)-D-glucosamine + NADPH + H+ (R03192, EC 1.3.1.98). Catalysed by UDP-N-acetylmuramate dehydrogenase: murB.
  UDP-glucuronate <=> UDP-D-galacturonate (R01385, EC 5.1.3.6). Catalysed by UDP-glucuronate 4-epimerase: BOFE_04210.
  D-Glucosamine 6-phosphate => D-Fructose 6-phosphate. D-Glucosamine 6-phosphate + H2O <=> D-Fructose 6-phosphate + Ammonia (R00765, EC 3.5.99.6). Catalysed by glucosamine-6-phosphate deaminase: nagB (BOFE_07070).
  N-Acetyl-D-mannosamine 6-phosphate <=> N-Acetyl-D-glucosamine 6-phosphate. N-Acetyl-D-glucosamine 6-phosphate <=> N-Acetyl-D-mannosamine 6-phosphate (R02087, EC 5.1.3.9). Catalysed by N-acylglucosamine-6-phosphate 2-epimerase: nanE (BOFE_02290).
  N-Acetyl-D-glucosamine 6-phosphate => D-Glucosamine 6-phosphate. N-Acetyl-D-glucosamine 6-phosphate + H2O <=> D-Glucosamine 6-phosphate + Acetate (R02059, EC 3.5.1.25). Catalysed by N-acetylglucosamine-6-phosphate deacetylase: nagA (BOFE_07080).
  N-Acetyl-D-glucosamine => N-Acetyl-D-glucosamine 6-phosphate. Protein N(pi)-phospho-L-histidine + N-Acetyl-D-glucosamine <=> Protein histidine + N-Acetyl-D-glucosamine 6-phosphate (R05199, EC 2.7.1.193). Catalysed by sugar PTS system EIIA component: crr (BOFE_03070); N-acetylglucosamine PTS system EIICBA or EIICB component: BOFE_00310.
  Chitobiose => N-Acetyl-D-glucosamine. Chitobiose + H2O <=> 2 N-Acetyl-D-glucosamine (R00022, EC 3.2.1.52). Catalysed by beta-N-acetylhexosaminidase: BOFE_02510, BOFE_10150.
  N-Acetylmuramate => N-Acetylmuramic acid 6-phosphate. N-Acetylmuramate + Protein N(pi)-phospho-L-histidine <=> N-Acetylmuramic acid 6-phosphate + Protein histidine (R08559, EC 2.7.1.192). Catalysed by sugar PTS system EIIA component: crr.
  alpha-D-Glucose 6-phosphate <=> beta-D-Fructose 6-phosphate (R02740, EC 5.3.1.9). Catalysed by glucose-6-phosphate isomerase: pgi (BOFE_01440).
  alpha-D-Glucose 6-phosphate <=> D-Fructose 6-phosphate (R13199, EC 5.3.1.9). Catalysed by glucose-6-phosphate isomerase: pgi.
  D-Glucose => alpha-D-Glucose 6-phosphate. Protein N(pi)-phospho-L-histidine + D-Glucose <=> Protein histidine + alpha-D-Glucose 6-phosphate (R02738, EC 2.7.1.199). Catalysed by sugar PTS system EIIA component: crr; maltose/glucose PTS system EIICB component: BOFE_02280, BOFE_07400, BOFE_10290, BOFE_10300.
